Pathway: cardiolipin metabolic pathway
Species: Chinchilla lanigera
Database: Rat Genome Database Pathway Ontology annotations
Description: Those metabolic reactions involved in the synthesis, utilization and/or degradation of cardiolipin. The molecule is derived from phosphatidylglycerol as an immature cardiolipin, and further remodeled by phospholipases. Cardiolipin is important for a range of mitochondrial functions.
Identifier: PW:0001344
Parent terms: is a phosphatidylglycerol metabolic pathway
Child terms with annotated genes: cardiolipin biosynthetic pathway (4)
Evidence codes: ISO sequence orthology

Genes annotated directly (3):
- Nme4 (NME/NM23 nucleoside diphosphate kinase 4): ISO PMID:24769127
- LOC102023786 (cytochrome c, somatic): ISO PMID:24769127
- Tafazzin (tafazzin, phospholipid-lysophospholipid transacylase): ISO PMID:24769127

Further genes annotated to more specific terms (4):
- Crls1 (cardiolipin synthase 1)
- Pgs1 (phosphatidylglycerophosphate synthase 1)
- Ptpmt1 (protein tyrosine phosphatase mitochondrial 1)
- Tamm41 (TAM41 mitochondrial translocator assembly and maintenance homolog)
